Organism: Crypturellus undulatus. Proteins placed by automatic annotation (unreviewed entries).

Member: hexokinase (EC 2.7.1.1); glucokinase (EC 2.7.1.2). Genes: Hk1_0 (CRYUND_R14454, A0A7K4LLZ9)
  D-glucose + ATP = D-glucose 6-phosphate + ADP + H(+) [RHEA:17825]
  a D-hexose + ATP = a D-hexose 6-phosphate + ADP + H(+) [RHEA:22740]
Member: hexokinase (EC 2.7.1.1); glucokinase (EC 2.7.1.2). Genes: Hk3 (CRYUND_R02114, A0A7K4LC16), Hk1_1 (CRYUND_R04609, A0A7K4M2P7)
  D-glucose + ATP = D-glucose 6-phosphate + ADP + H(+) [RHEA:17825]
  a D-hexose + ATP = a D-hexose 6-phosphate + ADP + H(+) [RHEA:22740]
  D-fructose + ATP = D-fructose 6-phosphate + ADP + H(+) [RHEA:16125]
Member: hexokinase (EC 2.7.1.1); glucokinase (EC 2.7.1.2). Genes: Gck (CRYUND_R07009, A0A7K4LTD2)
  D-glucose + ATP = D-glucose 6-phosphate + ADP + H(+) [RHEA:17825]
  a D-hexose + ATP = a D-hexose 6-phosphate + ADP + H(+) [RHEA:22740]
  D-fructose + ATP = D-fructose 6-phosphate + ADP + H(+) [RHEA:16125]
  D-mannose + ATP = D-mannose 6-phosphate + ADP + H(+) [RHEA:11028]

Pathway: hexose metabolism (carbohydrate metabolism) in Crypturellus undulatus.
